Organism: Prunus mume
Source: PlantRegMap
Method: promoter motif matches that lie in conserved elements or pass the FunTFBS conservation filter

Targets with a functional binding site (FunTFBS) (12):
LOC103320383, LOC103343633, LOC103324908, LOC103336928, LOC103326434, LOC103331707, LOC103340818, LOC103321163, LOC103340204, LOC103326731, LOC103334525, LOC103324268

Targets with a motif in a conserved element (100):
LOC103320609, LOC103339157, LOC103329690, LOC103334745, LOC103341404, LOC103326112, LOC103333685, LOC103319773, LOC103328000, LOC103333000, LOC103335637, ycf4, LOC103318844, LOC103337209, LOC103319769, LOC103338875, LOC103332472, LOC103320814, LOC103322512, LOC103324953, LOC103330668, LOC103342673, LOC103320133, LOC103324062, LOC103319613,
LOC103334060, LOC103335537, psaA, LOC103340162, LOC103319774, LOC103330013, LOC103327613, LOC103338147, LOC103320026, LOC103319605, LOC103342561, LOC103320027, LOC107881401, LOC103338190, LOC103337593, LOC107881436, LOC103339670, LOC103330945, LOC103341201, LOC103332079, LOC103322726, LOC103325552, psaI, LOC103331341, LOC103327659,
LOC103332471, LOC103340245, LOC103336420, LOC103340266, LOC103321401, LOC103321368, LOC103339460, LOC103320285, LOC103342904, LOC103325678, LOC103321238, LOC103336310, LOC103341129, LOC103333829, LOC103335425, LOC103323698, LOC103330338, LOC103341572, LOC103341639, LOC103336649, LOC103323566, LOC103326056, LOC103341269, LOC103333776, LOC103330364,
LOC103332538, LOC103321341, LOC103325004, LOC103335536, LOC103338876, LOC103319781, LOC103338341, LOC103328920, LOC103338477, LOC103334139, LOC103321307, LOC103330337, LOC103327611, LOC103340524, LOC103320108, LOC103319488, LOC107880823, LOC103338259, LOC103338135, LOC103331440, LOC103333634, TRNAR-CCU, LOC103339367, LOC103339019, LOC103322795

Regulon: LOC103327589 targets
Product: trihelix transcription factor ASIL2
